D-ribose degradation in Commensalibacter intestini

Class: Carbohydrate metabolism. Proteins placed by automatic annotation (unreviewed entries).

Sub-pathway: D-ribose 5-phosphate from beta-D-ribopyranose
Step 2 of 2: ribokinase (EC 2.7.1.15). Genes: rbsK (HK18_06735, A0A251ZV94)
  D-ribose + ATP = D-ribose 5-phosphate + ADP + H(+) [RHEA:13697]
